Organism: Opisthorchis viverrini. Proteins placed by automatic annotation (unreviewed entries).

Member: fructose-bisphosphatase (EC 3.1.3.11). Genes: T265_08761 (A0A074Z816), X801_04440 (A0A1S8WZ35)
  beta-D-fructose 1,6-bisphosphate + H2O = beta-D-fructose 6-phosphate + phosphate [RHEA:11064]
Member: triose-phosphate isomerase (EC 5.3.1.1). Genes: T265_10017 (A0A074Z863), T265_10015 (A0A074ZET4), T265_10014 (A0A075A2Y2), X801_09648 (A0A1S8WFU0)
  D-glyceraldehyde 3-phosphate = dihydroxyacetone phosphate [RHEA:18585]
Other members. Genes: T265_13442 (A0A074ZPR1), X801_01983 (A0A1S8X625)

Pathway: gluconeogenesis (carbohydrate biosynthesis) in Opisthorchis viverrini.
